Organism: Rattus norvegicus (translated from human by orthology)

Regulation collected from pathway and interaction resources:
Dlg1 activates [this gene product] [BioGRID, HINT, IntAct, Lit-BM-17, Wang; PMID 17938206, 19586902, 24550280, 30126976]
A0A8I6A2T9 inhibits (majority of sources) or activates [this gene product] [REACH, RLIMS-P, SIGNOR, Sparser, Wang, iPTMnet; PMID 15684429, 18509476]
Prkaa1 (5'-AMP-activated protein kinase catalytic subunit alpha-1) acts on [this gene product] [PhosphoSite, iPTMnet; PMID 26456332]
Signalling regulators without a cited paper, each activates [this gene product]: Tgfb1 [Wang]
A0A0G2JSI8 regulates transcription of [this gene product] [HTRIdb; PMID 20610535]
Foxp3 regulates transcription of [this gene product] [HTRIdb; PMID 20554955]
Binding partners, no direction known: Magi1 [BioGRID, HPRD; PMID 11350080, 20842623]

Target: Net1
Identifier: A0A8I6AVA8